Phenylalanine metabolism - Helicobacter cetorum MIT 00-7128
KEGG pathway hce00360
Organism: Helicobacter cetorum MIT 00-7128 (Prokaryotes > Bacteria > Campylobacterota > Helicobacter)
Derived from the reference map by orthology, which does not show that the pathway is active here.
Class: Metabolism > Amino acid metabolism

Reactions
* Phenylpyruvate <=> L-Phenylalanine. L-Phenylalanine + 2-Oxoglutarate <=> Phenylpyruvate + L-Glutamate (R00694, EC 2.6.1.1). Catalysed by aspartate aminotransferase: HCW_05690.
* D-Phenylalanine => Phenylpyruvate. D-Phenylalanine + H2O + Quinone <=> Phenylpyruvate + Ammonia + Hydroquinone (R01374, EC 1.4.5.1). Catalysed by D-amino-acid dehydrogenase: HCW_07475.
